Organism: Caulochytrium protostelioides. Proteins placed by automatic annotation (unreviewed entries).

Member: ribonucleoside-diphosphate reductase (EC 1.17.4.1). Genes: CXG81DRAFT_25913 (A0A4V1IUQ9)
  a 2'-deoxyribonucleoside 5'-diphosphate + [thioredoxin]-disulfide + H2O = a ribonucleoside 5'-diphosphate + [thioredoxin]-dithiol [RHEA:23252]

Pathway: DNA replication (genetic information processing) in Caulochytrium protostelioides.
